CTP biosynthesis via de novo pathway in Epichloe festucae Fl1

Class: Pyrimidine metabolism. Proteins placed by automatic annotation (unreviewed entries).

Sub-pathway: CTP from UDP
Step 2 of 2: CTP synthase (glutamine hydrolyzing) (EC 6.3.4.2). Genes: URA7 (C2857_000198, A0A7S9PWE4)
  UTP + L-glutamine + ATP + H2O = CTP + L-glutamate + ADP + phosphate + 2 H(+) [RHEA:26426]
